Organism: Helianthus annuus
Source: MapMan bin assignment (PLAZA 5.0)

HECT-type (11):
HanXRQChr13g0400251 HanXRQChr06g0182841 HanXRQChr05g0129121 HanXRQChr05g0163491 HanXRQChr10g0300921 HanXRQChr04g0112351 HanXRQChr02g0045911 HanXRQChr03g0073991 HanXRQChr16g0516591 HanXRQChr11g0349921 HanXRQChr13g0408401

U-Box (65):
HanXRQChr01g0002131, HanXRQChr01g0025771, HanXRQChr01g0025781, HanXRQChr02g0050161, HanXRQChr02g0053251, HanXRQChr02g0059801, HanXRQChr04g0095171, HanXRQChr04g0095181, HanXRQChr04g0100131, HanXRQChr04g0123641, HanXRQChr04g0128151, HanXRQChr05g0134741, HanXRQChr05g0144841, HanXRQChr05g0155561, HanXRQChr05g0161711, HanXRQChr05g0162441, HanXRQChr06g0168491, HanXRQChr07g0191711, HanXRQChr07g0193091, HanXRQChr07g0193101, HanXRQChr07g0193121, HanXRQChr08g0207551, HanXRQChr08g0212691, HanXRQChr08g0215051, HanXRQChr08g0216391,
HanXRQChr08g0224581, HanXRQChr08g0224641, HanXRQChr08g0231761, HanXRQChr09g0248231, HanXRQChr09g0254051, HanXRQChr09g0269051, HanXRQChr09g0271781, HanXRQChr10g0280891, HanXRQChr10g0301971, HanXRQChr10g0317191, HanXRQChr11g0322511, HanXRQChr11g0323091, HanXRQChr11g0347061, HanXRQChr11g0347081, HanXRQChr11g0347091, HanXRQChr12g0365491, HanXRQChr12g0366171, HanXRQChr12g0367121, HanXRQChr12g0372431, HanXRQChr12g0373301, HanXRQChr13g0398551, HanXRQChr13g0424651, HanXRQChr14g0431611, HanXRQChr14g0439231, HanXRQChr14g0441121,
HanXRQChr14g0444851, HanXRQChr14g0445341, HanXRQChr14g0449581, HanXRQChr14g0456621, HanXRQChr15g0464951, HanXRQChr15g0488401, HanXRQChr15g0488651, HanXRQChr15g0492481, HanXRQChr15g0493061, HanXRQChr15g0493191, HanXRQChr15g0494851, HanXRQChr16g0514951, HanXRQChr16g0524691, HanXRQChr16g0525331, HanXRQChr17g0540281

RING-domain (318):
HanXRQChr02g0040521 HanXRQChr09g0245881 HanXRQChr13g0409501 HanXRQChr17g0555651 HanXRQChr09g0247921 HanXRQChr12g0372121 HanXRQChr11g0324001 HanXRQChr06g0169041 HanXRQChr01g0027881 HanXRQChr03g0085941 HanXRQChr04g0120851 HanXRQChr08g0220981 HanXRQChr05g0156001 HanXRQChr17g0555361 HanXRQChr10g0306451 HanXRQChr04g0121791 HanXRQChr14g0441671 HanXRQChr10g0318461 HanXRQChr08g0236551 HanXRQChr15g0465841 HanXRQChr05g0136501 HanXRQChr05g0138451 HanXRQChr03g0084141 HanXRQChr02g0050881 HanXRQChr17g0555011
HanXRQChr14g0445121 HanXRQChr12g0374181 HanXRQChr14g0452901 HanXRQChr07g0190161 HanXRQChr13g0399681 HanXRQChr11g0327621 HanXRQChr15g0477361 HanXRQChr10g0290961 HanXRQChr17g0533311 HanXRQChr12g0372751 HanXRQChr02g0035381 HanXRQChr06g0164011 HanXRQChr09g0239061 HanXRQChr06g0170721 HanXRQChr10g0311431 HanXRQChr11g0339901 HanXRQChr12g0360331 HanXRQChr08g0219651 HanXRQChr10g0318521 HanXRQChr17g0565301 HanXRQChr10g0284081 HanXRQChr10g0281041 HanXRQChr05g0135221 HanXRQChr16g0521251 HanXRQChr12g0383381
HanXRQChr17g0569241 HanXRQChr15g0465951 HanXRQChr11g0350691 HanXRQChr01g0028491 HanXRQChr08g0216561 HanXRQChr16g0520801 HanXRQChr14g0437121 HanXRQChr14g0431431 HanXRQChr15g0476721 HanXRQChr14g0454201 HanXRQChr17g0569481 HanXRQChr01g0013891 HanXRQChr05g0143301 HanXRQChr15g0495921 HanXRQChr15g0494371 HanXRQChr01g0028461 HanXRQChr10g0282971 HanXRQChr10g0301491 HanXRQChr14g0459461 HanXRQChr14g0443041 HanXRQChr13g0392311 HanXRQChr09g0244351 HanXRQChr11g0330761 HanXRQChr17g0548681 HanXRQChr03g0083641
HanXRQChr17g0556511 HanXRQChr02g0053691 HanXRQChr01g0029791 HanXRQChr16g0520311 HanXRQChr03g0091461 HanXRQChr10g0316891 HanXRQChr14g0455551 HanXRQChr03g0084121 HanXRQChr15g0494261 HanXRQChr17g0553411 HanXRQChr10g0302391 HanXRQChr12g0381001 HanXRQChr15g0483691 HanXRQChr10g0317431 HanXRQChr17g0545501 HanXRQChr16g0514281 HanXRQChr11g0341841 HanXRQChr06g0169761 HanXRQChr04g0096341 HanXRQChr02g0038341 HanXRQChr08g0226501 HanXRQChr14g0455681 HanXRQChr17g0559771 HanXRQChr17g0533431 HanXRQChr14g0450161
HanXRQChr14g0455661 HanXRQChr02g0040631 HanXRQChr17g0561031 HanXRQChr15g0464551 HanXRQChr16g0521031 HanXRQChr17g0570781 HanXRQChr09g0270911 HanXRQChr17g0539021 HanXRQChr07g0205911 HanXRQChr14g0426871 HanXRQChr11g0345331 HanXRQChr02g0052101 HanXRQChr16g0519791 HanXRQChr04g0124111 HanXRQChr01g0011411 HanXRQChr15g0465941 HanXRQChr16g0532061 HanXRQChr04g0100931 HanXRQChr16g0518161 HanXRQChr03g0078351 HanXRQChr15g0484751 HanXRQChr04g0106871 HanXRQChr14g0445631 HanXRQChr10g0305971 HanXRQChr02g0038931
HanXRQChr07g0193861 HanXRQChr06g0173461 HanXRQChr05g0152671 HanXRQChr16g0520431 HanXRQChr02g0055771 HanXRQChr07g0191901 HanXRQChr13g0392631 HanXRQChr05g0157161 HanXRQChr05g0150601 HanXRQChr16g0503341 HanXRQChr01g0021181 HanXRQChr02g0053711 HanXRQChr17g0560621 HanXRQChr12g0356551 HanXRQChr13g0399721 HanXRQChr11g0337691 HanXRQChr13g0393721 HanXRQChr14g0454181 HanXRQChr04g0113471 HanXRQChr01g0016851 HanXRQChr14g0440431 HanXRQChr09g0255511 HanXRQChr13g0390061 HanXRQChr15g0468921 HanXRQChr09g0254191
HanXRQChr14g0443051 HanXRQChr01g0021501 HanXRQChr01g0016191 HanXRQChr04g0109191 HanXRQChr09g0250141 HanXRQChr09g0265971 HanXRQChr02g0057631 HanXRQChr11g0334481 HanXRQChr08g0230541 HanXRQChr11g0335371 HanXRQChr16g0503521 HanXRQChr04g0098941 HanXRQChr05g0139141 HanXRQChr10g0285481 HanXRQChr09g0267451 HanXRQChr17g0536181 HanXRQChr06g0167451 HanXRQChr02g0037551 HanXRQChr01g0028481 HanXRQChr10g0286201 HanXRQChr12g0360301 HanXRQChr10g0310411 HanXRQChr09g0257201 HanXRQChr15g0465831 HanXRQChr03g0079821
HanXRQChr04g0124071 HanXRQChr09g0247871 HanXRQChr11g0330331 HanXRQChr05g0138581 HanXRQChr11g0322711 HanXRQChr06g0167631 HanXRQChr11g0333711 HanXRQChr01g0028451 HanXRQChr16g0502821 HanXRQChr08g0227591 HanXRQChr09g0257551 HanXRQChr01g0028231 HanXRQChr14g0461391 HanXRQChr11g0346841 HanXRQChr04g0121921 HanXRQChr02g0053641 HanXRQChr08g0212871 HanXRQChr13g0414531 HanXRQChr17g0537201 HanXRQChr06g0167351 HanXRQChr14g0455601 HanXRQChr02g0056331 HanXRQChr02g0053721 HanXRQChr05g0132961 HanXRQChr12g0379601
HanXRQChr05g0154151 HanXRQChr17g0560241 HanXRQChr08g0210911 HanXRQChr04g0103451 HanXRQChr11g0349931 HanXRQChr10g0290971 HanXRQChr13g0403591 HanXRQChr03g0066331 HanXRQChr11g0325251 HanXRQChr14g0441991 HanXRQChr13g0421991 HanXRQChr17g0569501 HanXRQChr00c0981g0578061 HanXRQChr15g0497291 HanXRQChr12g0383291 HanXRQChr05g0140801 HanXRQChr12g0366841 HanXRQChr02g0048301 HanXRQChr10g0305981 HanXRQChr13g0414001 HanXRQChr01g0025651 HanXRQChr15g0465811 HanXRQChr07g0201591 HanXRQChr02g0040421 HanXRQChr15g0486361
HanXRQChr05g0155861 HanXRQChr04g0118031 HanXRQChr17g0535441 HanXRQChr05g0139681 HanXRQChr07g0190771 HanXRQChr14g0455581 HanXRQChr16g0532091 HanXRQChr04g0125581 HanXRQChr16g0510421 HanXRQChr14g0456381 HanXRQChr04g0105711 HanXRQChr10g0308061 HanXRQChr07g0196781 HanXRQChr15g0465931 HanXRQChr03g0078541 HanXRQChr03g0084131 HanXRQChr04g0094211 HanXRQChr08g0213251 HanXRQChr15g0464151 HanXRQChr01g0000801 HanXRQChr17g0559791 HanXRQChr12g0369561 HanXRQChr14g0444991 HanXRQChr15g0490261 HanXRQChr06g0167581
HanXRQChr05g0151501 HanXRQChr16g0504901 HanXRQChr02g0047871 HanXRQChr17g0570231 HanXRQChr11g0327401 HanXRQChr13g0404141 HanXRQChr05g0136211 HanXRQChr09g0262401 HanXRQChr02g0053681 HanXRQChr01g0009771 HanXRQChr04g0104551 HanXRQChr13g0407031 HanXRQChr17g0542551 HanXRQChr12g0377131 HanXRQChr07g0199491 HanXRQChr15g0483671 HanXRQChr09g0247861 HanXRQChr11g0323521 HanXRQChr13g0407941 HanXRQChr08g0213151 HanXRQChr16g0508771 HanXRQChr07g0195571 HanXRQChr07g0195591 HanXRQChr01g0017541 HanXRQChr15g0492131
HanXRQChr10g0311811 HanXRQChr15g0465801 HanXRQChr14g0457221 HanXRQChr15g0494921 HanXRQChr16g0526361 HanXRQChr09g0272841 HanXRQChr10g0295881 HanXRQChr13g0416001 HanXRQChr08g0207291 HanXRQChr07g0194461 HanXRQChr05g0153551 HanXRQChr12g0356561 HanXRQChr06g0179421 HanXRQChr12g0380751 HanXRQChr12g0360351 HanXRQChr11g0323981 HanXRQChr17g0541901 HanXRQChr05g0163141 HanXRQChr06g0168211 HanXRQChr13g0403501 HanXRQChr06g0184621 HanXRQChr14g0451121 HanXRQChr09g0271631 HanXRQChr01g0009381 HanXRQChr10g0309151
HanXRQChr16g0523261 HanXRQChr09g0241501 HanXRQChr04g0120551 HanXRQChr08g0220391 HanXRQChr12g0371431 HanXRQChr05g0157311 HanXRQChr13g0417901 HanXRQChr13g0407951 HanXRQChr00c0041g0571321 HanXRQChr06g0174311 HanXRQChr11g0323461 HanXRQChr17g0555521 HanXRQChr03g0078331 HanXRQChr11g0324011 HanXRQChr01g0028471 HanXRQChr05g0139521 HanXRQChr09g0253821 HanXRQChr03g0093381

RBR-type (34):
HanXRQChr02g0051341, HanXRQChr03g0071071, HanXRQChr04g0115191, HanXRQChr04g0127741, HanXRQChr04g0127751, HanXRQChr05g0151991, HanXRQChr05g0160051, HanXRQChr06g0170941, HanXRQChr08g0215671, HanXRQChr08g0234671, HanXRQChr10g0283111, HanXRQChr11g0322541, HanXRQChr12g0365151, HanXRQChr13g0401451, HanXRQChr13g0401551, HanXRQChr13g0401561, HanXRQChr13g0401571, HanXRQChr13g0401591, HanXRQChr13g0401611, HanXRQChr13g0401621, HanXRQChr13g0401631, HanXRQChr13g0401641, HanXRQChr13g0401651, HanXRQChr13g0401671, HanXRQChr14g0427551,
HanXRQChr14g0431511, HanXRQChr14g0447551, HanXRQChr15g0469421, HanXRQChr15g0489061, HanXRQChr16g0502621, HanXRQChr16g0505121, HanXRQChr16g0511861, HanXRQChr17g0538241, HanXRQChr17g0538251

MapMan bin: Protein homeostasis > ubiquitin-proteasome system > ubiquitin-fold protein conjugation > ubiquitin conjugation (ubiquitylation) > ubiquitin-ligase E3 activities
Identifier: 19.2.2.1.4
Parent bin: Protein homeostasis > ubiquitin-proteasome system > ubiquitin-fold protein conjugation > ubiquitin conjugation (ubiquitylation)
Child terms with annotated genes: Protein homeostasis > ubiquitin-proteasome system > ubiquitin-fold protein conjugation > ubiquitin conjugation (ubiquitylation) > ubiquitin-ligase E3 activities > HECT-type E3 ligase activities (11); Protein homeostasis > ubiquitin-proteasome system > ubiquitin-fold protein conjugation > ubiquitin conjugation (ubiquitylation) > ubiquitin-ligase E3 activities > U-Box E3 ligase activities (65); Protein homeostasis > ubiquitin-proteasome system > ubiquitin-fold protein conjugation > ubiquitin conjugation (ubiquitylation) > ubiquitin-ligase E3 activities > RING-domain E3 ligase activities (318); Protein homeostasis > ubiquitin-proteasome system > ubiquitin-fold protein conjugation > ubiquitin conjugation (ubiquitylation) > ubiquitin-ligase E3 activities > RBR-type E3 ligase activities (34)
